Auxenochlorella protothecoides 0710 (Auxeprot1)

Carbohydrate-active enzymes of this genome, by CAZy family (JGI protein ids).
Taxonomy ID: 3075
Lineage: cellular organisms; Eukaryota; Viridiplantae; Chlorophyta; core chlorophytes; Trebouxiophyceae; Chlorellales; Chlorellaceae; Auxenochlorella
PMID: 25012212
Glycoside Hydrolases (GH) in 53 proteins; GlycosylTransferases (GT) in 105 proteins; Auxiliary Activitys (AA) in 6 proteins; Carbohydrate-Binding Modules (CBM) in 17 proteins

GH1
  6140
GH2
  2799
  4300
GH5
  649
  2214
  1788
  3495
  4982
  4795
  650
  3328
  3813
GH9
  5959
  6838
  6358
  5958
  5960
  3491
GH13
  5600
  4630
GH14
  5199
  5836
GH16
  5175
  6547
  5174
GH18
  98
GH20
  5092
GH27
  3706
GH28
  5021
GH31
  416
  142
GH32
  5676
GH35
  5233
GH36
  5735
  2285
GH37
  2453
GH38
  673
GH47
  4583
  1050
  66
GH51
  2498
GH63
  1270
GH77
  1154
GH146
  2173
  2174
  2172
GHnc
  5461
GT1
  5703
  892
  4067
  4295
GT2
  3620
  5493
  6600
GT2+GH9
  5839
GT4
  4531
  2973
  6284
  2972
  5468
  2335
  6885
  1740
GT5
  3008
  4175
  5219
GT7
  2894
  5519
GT8
  3452
  2096
GT13
  6275
  6584
GT15
  5809
  6189
GT20
  82
  3764
GT21
  2036
GT22
  6342
  4755
  3843
GT24
  1203
GT25
  2431
GT28
  696
  695
GT29
  5217
GT31
  3064
  6571
  6555
  6612
  2609
  1254
  414
  3023
GT32
  6996
  1587
  559
  5259
GT33
  659
  660
GT35
  4187
  6040
GT41
  2080
  6353
GT47
  6648
  3938
  3937
GT48
  5076
GT49
  6288
  1495
  4355
  4354
GT50
  6965
GT57
  4750
  6783
GT58
  6534
GT59
  792
GT61
  5118
  1226
GT64
  439
  6721
GT66
  1730
GT75
  2204
GT76
  560
GT77
  1771
  6591
  6589
  5556
  5557
  6592
  1772
  6593
  400
  2758
  1979
GT95
  2709
  3935
  1717
  2559
GT96
  4439
GT105
  2906
GTnc
  5002
  5014
  221
  217
  6931
  5477
  218
  1312
  1207
  730
  222
AA2
  1891
AA6+AA6+AA6
  2166
AA15
  6174
  6490
AA15+CBM14
  6173
AAnc
  4615
CBM20
  1540
  4328
CBM20+CBM20+GH77
  5096
CBM32
  907
CBM45
  694
  4122
CBM47
  6897
CBM48
  640
  6119
  1963
  1021
CBM48+GH13
  4696
  2193
  4397
  4722
CBM53+CBM53+CBM53+GT5
  796